Organism: Ignavibacterium album JCM 16511. Proteins placed by automatic annotation (unreviewed entries).

Member: UDP-3-O-(3-hydroxymyristoyl)glucosamine N-acyltransferase (EC 2.3.1.191). Genes: lpxD (IALB_0500, I0AGV5)
  a UDP-3-O-[(3R)-3-hydroxyacyl]-alpha-D-glucosamine + a (3R)-hydroxyacyl-[ACP] = a UDP-2-N,3-O-bis[(3R)-3-hydroxyacyl]-alpha-D-glucosamine + holo-[ACP] + H(+) [RHEA:53836]
Member: lipid-A-disaccharide synthase (EC 2.4.1.182). Genes: lpxB (IALB_0344, I0AGE9)
  a lipid X + a UDP-2-N,3-O-bis[(3R)-3-hydroxyacyl]-alpha-D-glucosamine = a lipid A disaccharide + UDP + H(+) [RHEA:67828]

Pathway: LPS lipid A biosynthesis (bacterial outer membrane biogenesis) in Ignavibacterium album JCM 16511.
